Terpenoid backbone biosynthesis - Chitinibacter mangrovi
KEGG pathway cmav00900
Organism: Chitinibacter mangrovi (Prokaryotes > Bacteria > Betaproteobacteria > Chitinibacter)
The steps and any description are KEGG's general ones. This genome's genes are matched to them by orthology.
Only part of this genome's gene assignments is listed here.
Class: Metabolism > Metabolism of terpenoids and polyketides

C5 isoprenoid biosynthesis, non-mevalonate pathway (module M00096, partly present)
Step 1: D-Glyceraldehyde 3-phosphate + Pyruvate <=> 1-Deoxy-D-xylulose 5-phosphate. Pyruvate + D-Glyceraldehyde 3-phosphate <=> 1-Deoxy-D-xylulose 5-phosphate + CO2 (R05636, EC 2.2.1.7). Catalysed by 1-deoxy-D-xylulose-5-phosphate synthase: dxs (ABHF33_12590).
Step 2: 1-Deoxy-D-xylulose 5-phosphate => 2-C-Methyl-D-erythritol 4-phosphate. 2-C-Methyl-D-erythritol 4-phosphate + NADP+ <=> 1-Deoxy-D-xylulose 5-phosphate + NADPH + H+ (R05688, EC 1.1.1.267). Catalysed by 1-deoxy-D-xylulose-5-phosphate reductoisomerase: ispC (ABHF33_00665).
Step 3: 2-C-Methyl-D-erythritol 4-phosphate => 4-(Cytidine 5'-diphospho)-2-C-methyl-D-erythritol. Reaction R05633.
Step 4: 4-(Cytidine 5'-diphospho)-2-C-methyl-D-erythritol => 2-Phospho-4-(cytidine 5'-diphospho)-2-C-methyl-D-erythritol. 4-(Cytidine 5'-diphospho)-2-C-methyl-D-erythritol + ATP <=> 2-Phospho-4-(cytidine 5'-diphospho)-2-C-methyl-D-erythritol + ADP (R05634, EC 2.7.1.148). Catalysed by 4-diphosphocytidyl-2-C-methyl-D-erythritol kinase: ispE (ABHF33_06905).
Step 5: 2-Phospho-4-(cytidine 5'-diphospho)-2-C-methyl-D-erythritol => 2-C-Methyl-D-erythritol 2,4-cyclodiphosphate. 2-Phospho-4-(cytidine 5'-diphospho)-2-C-methyl-D-erythritol <=> 2-C-Methyl-D-erythritol 2,4-cyclodiphosphate + CMP (R05637, EC 4.6.1.12). Catalysed by 2-C-methyl-D-erythritol 2,4-cyclodiphosphate synthase: ispF (ABHF33_12220).
Step 6: 2-C-Methyl-D-erythritol 2,4-cyclodiphosphate => 1-Hydroxy-2-methyl-2-butenyl 4-diphosphate. 2-C-Methyl-D-erythritol 2,4-cyclodiphosphate + 2 Reduced ferredoxin <=> 1-Hydroxy-2-methyl-2-butenyl 4-diphosphate + H2O + 2 Oxidized ferredoxin (R08689, EC 1.17.7.1). Catalysed by (E)-4-hydroxy-3-methylbut-2-enyl-diphosphate synthase: ispG (ABHF33_15810). Alternatively: 1-Hydroxy-2-methyl-2-butenyl 4-diphosphate + H2O + Oxidized flavodoxin <=> 2-C-Methyl-D-erythritol 2,4-cyclodiphosphate + Reduced flavodoxin (R10859, EC 1.17.7.3). Catalysed by (E)-4-hydroxy-3-methylbut-2-enyl-diphosphate synthase: ispG.
Step 7: 1-Hydroxy-2-methyl-2-butenyl 4-diphosphate => Isopentenyl diphosphate. Reaction R05884.
Step 8: Isopentenyl diphosphate <=> Dimethylallyl diphosphate. Reaction R01123.

C10-C20 isoprenoid biosynthesis, bacteria (module M00364, partly present)
Step 1: Dimethylallyl diphosphate + Isopentenyl diphosphate => Geranyl diphosphate. Dimethylallyl diphosphate + Isopentenyl diphosphate <=> Diphosphate + Geranyl diphosphate (R01658, EC 2.5.1.1). Catalysed by farnesyl diphosphate synthase: ABHF33_12585.
Step 2: Geranyl diphosphate + Isopentenyl diphosphate => trans,trans-Farnesyl diphosphate. Geranyl diphosphate + Isopentenyl diphosphate <=> Diphosphate + trans,trans-Farnesyl diphosphate (R02003, EC 2.5.1.10). Catalysed by farnesyl diphosphate synthase: ABHF33_12585.
Step 3: trans,trans-Farnesyl diphosphate + Isopentenyl diphosphate => Geranylgeranyl diphosphate. Reaction R02061.
